Cell wall organisation > pectin > rhamnogalacturonan I
Digitaria exilis, MapMan bin assignment (PLAZA 5.0)

Identifier: 21.3.2
Parent bin: Cell wall organisation > pectin
Child terms with annotated genes: Cell wall organisation > pectin > rhamnogalacturonan I > biosynthesis (7); Cell wall organisation > pectin > rhamnogalacturonan I > modification and degradation (45)

Cell wall organisation > pectin > rhamnogalacturonan I > biosynthesis (7):
Dexi4B01G0017600, Dexi1A01G0025170, Dexi4A01G0018020, Dexi4B01G0013030, Dexi4A01G0013030, Dexi1B01G0024020, Dexi2B01G0019350

Cell wall organisation > pectin > rhamnogalacturonan I > modification and degradation (45):
Dexi1A01G0009370 Dexi1A01G0028920 Dexi1B01G0009010 Dexi1B01G0026550 Dexi2A01G0037190 Dexi2B01G0023200 Dexi2B01G0036180 Dexi3A01G0001710 Dexi3A01G0017810 Dexi3B01G0001750 Dexi3B01G0018220 Dexi4A01G0014260 Dexi4A01G0015880 Dexi4A01G0015890 Dexi4B01G0014250 Dexi4B01G0015700 Dexi4B01G0015710 Dexi5A01G0013960 Dexi5B01G0014110 Dexi5B01G0018460 Dexi6A01G0020770 Dexi6B01G0019750 Dexi7A01G0020420 Dexi7B01G0021180 Dexi8A01G0001770
Dexi8A01G0007610 Dexi8A01G0007620 Dexi8A01G0009430 Dexi8A01G0009540 Dexi8A01G0009550 Dexi8A01G0017530 Dexi8B01G0001650 Dexi8B01G0006570 Dexi8B01G0006580 Dexi8B01G0006590 Dexi8B01G0008340 Dexi8B01G0008490 Dexi8B01G0008500 Dexi8B01G0015700 Dexi9A01G0037370 Dexi9A01G0040990 Dexi9B01G0036160 Dexi9B01G0040110 DexiUA01G0015660 DexiUA01G0022030
